Lipid metabolism > lipid degradation
Brassica rapa, MapMan bin assignment (PLAZA 5.0)

Identifier: 5.7
Parent bin: Lipid metabolism
Child terms with annotated genes: Lipid metabolism > lipid degradation > triacylglycerol lipase activities (28); Lipid metabolism > lipid degradation > phospholipase activities (67); Lipid metabolism > lipid degradation > fatty acid degradation (52); Lipid metabolism > lipid degradation > glycerol metabolism (11); Lipid metabolism > lipid degradation > sphingolipid degradation (16)

Lipid metabolism > lipid degradation > triacylglycerol lipase activities (28):
- BraA04t18458Z
- BraA09t40272Z
- BraA10t45252Z
- BraA03t11443Z
- BraA04t18936Z
- BraA03t11817Z
- BraA09t40880Z
- BraA05t22318Z
- BraA03t09527Z
- BraA08t32617Z
- BraA10t44492Z
- BraA02t07145Z
- BraA08t32874Z
- BraA06t27685Z
- BraA07t29993Z
- BraA07t28333Z
- BraA02t05311Z
- BraA09t36604Z
- BraA04t15769Z
- BraA04t16185Z
- BraA10t42949Z
- BraA08t35282Z
- BraA02t04796Z
- BraA09t38838Z
- BraA09t37622Z
- BraA04t18457Z
- BraA10t42951Z
- BraA10t44360Z

Lipid metabolism > lipid degradation > phospholipase activities (67):
BraA01t00178Z BraA01t00179Z BraA01t00274Z BraA01t00784Z BraA01t00807Z BraA01t01003Z BraA01t01967Z BraA01t02438Z BraA01t03886Z BraA01t04485Z BraA01t04576Z BraA02t07399Z BraA02t08942Z BraA03t11009Z BraA03t11048Z BraA03t11432Z BraA03t11944Z BraA03t12139Z BraA03t12140Z BraA03t14111Z BraA03t14223Z BraA03t15457Z BraA03t15542Z BraA03t15543Z BraA04t15740Z
BraA04t15814Z BraA04t17624Z BraA04t17854Z BraA04t18688Z BraA05t19324Z BraA05t19471Z BraA05t19679Z BraA05t20318Z BraA05t20387Z BraA05t20719Z BraA05t20787Z BraA05t22106Z BraA05t23113Z BraA06t23251Z BraA06t23455Z BraA06t24989Z BraA06t26532Z BraA07t27905Z BraA07t28788Z BraA07t29913Z BraA08t32261Z BraA08t32787Z BraA08t33053Z BraA08t33365Z BraA08t33923Z
BraA08t34116Z BraA08t35512Z BraA08t35658Z BraA09t36895Z BraA09t37300Z BraA09t38294Z BraA09t39007Z BraA09t39133Z BraA09t40249Z BraA09t40859Z BraA09t40909Z BraA09t42202Z BraA10t42297Z BraA10t42717Z BraA10t42758Z BraA10t42803Z BraA10t42840Z

Lipid metabolism > lipid degradation > fatty acid degradation (52):
BraA07t30079Z, BraA05t21584Z, BraA07t31701Z, BraA01t04409Z, BraA09t40571Z, BraA06t26126Z, BraA09t39958Z, BraA07t31088Z, BraA01t00270Z, BraA02t06382Z, BraA05t22927Z, BraA07t30837Z, BraA04t17357Z, BraA04t18048Z, BraA03t12672Z, BraA09t36065Z, BraA08t34017Z, BraA05t20187Z, BraA08t33946Z, BraA05t22470Z, BraA07t30611Z, BraA08t35575Z, BraA10t44823Z, BraA04t16451Z, BraA07t31503Z,
BraA08t33105Z, BraA03t13397Z, BraA09t37638Z, BraA05t19314Z, BraA03t14919Z, BraA06t24017Z, BraA08t34112Z, BraA04t16444Z, BraA03t12621Z, BraA05t22852Z, BraA09t36543Z, BraA10t42771Z, BraA05t22850Z, BraA02t04789Z, BraA09t40572Z, BraA05t23198Z, BraA10t42768Z, BraA01t00845Z, BraA03t11118Z, BraA06t26665Z, BraA04t15967Z, BraA03t12936Z, BraA07t28436Z, BraA05t22098Z, BraA03t13602Z,
BraA02t08760Z, BraA02t04994Z

Lipid metabolism > lipid degradation > glycerol metabolism (11):
- BraA10t43567Z
- BraA05t22670Z
- BraA02t07347Z
- BraA01t04259Z
- BraA03t11550Z
- BraA03t14700Z
- BraA07t32026Z
- BraA05t19230Z
- BraA07t32025Z
- BraA07t30311Z
- BraA05t22784Z

Lipid metabolism > lipid degradation > sphingolipid degradation (16):
BraA02t08000Z, BraA07t28672Z, BraA02t07680Z, BraA09t38809Z, BraA04t18384Z, BraA03t14413Z, BraA08t34547Z, BraA08t33546Z, BraA01t01314Z, BraA08t33492Z, BraA03t11967Z, BraA08t35475Z, BraA03t14357Z, BraA06t27473Z, BraA01t03275Z, BraA05t19765Z
